Organism: Anoxybacter fermentans DY22613, genome GCF_003991135.1 (Clostridia); 7 of 13 orthologous groups of one pathway present.

- PanB, Ketopantoate hydroxymethyltransferase (COG0413; EC 2.1.2.11): BBF96_RS15750 (WP_127018022.1, 288 aa)
  (6R)-5,10-methylene-5,6,7,8-tetrahydrofolate + 3-methyl-2-oxobutanoate + H2O = 2-dehydropantoate + (6S)-5,6,7,8-tetrahydrofolate
- PanD, Aspartate 1-decarboxylase (COG0853; EC 4.1.1.11): BBF96_RS15760 (WP_127018024.1, 117 aa)
  L-aspartate + H(+) = beta-alanine + CO2
- GadA, Aspartate 1-decarboxylase (COG0076; EC 4.1.1.11): BBF96_RS12510 (WP_127017476.1, 549 aa)
  L-aspartate + H(+) = beta-alanine + CO2
- PanC, Pantothenate synthetase (pantoate--beta-alanine ligase, AMP-forming) (COG0414; EC 6.3.2.1): BBF96_RS15755 (WP_127018023.1, 282 aa)
  (R)-pantoate + beta-alanine + ATP = (R)-pantothenate + AMP + diphosphate + H(+)
- CoaBC, Phosphopantothenoylcysteine synthetase (COG0452; EC 4.1.1.36;EC 6.3.2.5): BBF96_RS05990 (WP_127016308.1, 402 aa)
  N-[(R)-4-phosphopantothenoyl]-L-cysteine + H(+) = (R)-4'-phosphopantetheine + CO2; (R)-4'-phosphopantothenate + L-cysteine + CTP = N-[(R)-4-phosphopantothenoyl]-L-cysteine + CMP + diphosphate + H(+)
- CoaD, Phosphopantetheine adenylyltransferase (COG0669; EC 2.7.7.3): BBF96_RS05430 (WP_127016206.1, 169 aa)
  (R)-4'-phosphopantetheine + ATP + H(+) = 3'-dephospho-CoA + diphosphate
- CoaE, Dephospho-CoA kinase (COG0237; EC 2.7.1.24): BBF96_RS10285 (WP_127017066.1, 201 aa)
  3'-dephospho-CoA + ATP = ADP + CoA + H(+)
Not found in this genome: PanE (COG1893), aPPS (COG1701), CoaA (COG1072), PanK (COG5146), PoK (COG1829), CAB4 (COG1019)

Pathway or system: Pantothenate/CoA biosynthesis.
